Organism: Pandoraea faecigallinarum. Proteins placed by automatic annotation (unreviewed entries).

Member: lipid IVA 3-deoxy-D-manno-octulosonic acid transferase (EC 2.4.99.12). Genes: AB870_07685 (A0A0H3WYE3)
  lipid IVA (E. coli) + CMP-3-deoxy-beta-D-manno-octulosonate = alpha-Kdo-(2->6)-lipid IVA (E. coli) + CMP + H(+) [RHEA:28066]

Pathway: LPS core biosynthesis (bacterial outer membrane biogenesis) in Pandoraea faecigallinarum.
